Organism: Arabidopsis thaliana
Source: MapMan bin assignment (PLAZA 5.0)

Genes assigned to this bin (1):
- AT2G37990 (ribosome biogenesis regulatory protein (RRS1) family protein)

MapMan bin: Protein biosynthesis > ribosome biogenesis > large ribosomal subunit (LSU) > LSU processome > pre-60S ribosomal subunit nuclear assembly > ARPF2-ARRS1 assembly complex > component ARRS1
Identifier: 17.1.2.2.1.11.2
Parent bin: Protein biosynthesis > ribosome biogenesis > large ribosomal subunit (LSU) > LSU processome > pre-60S ribosomal subunit nuclear assembly > ARPF2-ARRS1 assembly complex
